Organism: Acanthaster planci. Proteins placed by automatic annotation (unreviewed entries).

Sub-pathway: UDP-alpha-D-glucuronate from UDP-alpha-D-glucose
Step 1 of 1: UDP-glucose 6-dehydrogenase (EC 1.1.1.22). Genes: LOC110988687 (A0A8B7ZSV5)
  UDP-alpha-D-glucose + 2 NAD(+) + H2O = UDP-alpha-D-glucuronate + 2 NADH + 3 H(+) [RHEA:23596]

Pathway: UDP-alpha-D-glucuronate biosynthesis (nucleotide-sugar biosynthesis) in Acanthaster planci.
